Organism: Tengunoibacter tsumagoiensis. Proteins placed by automatic annotation (unreviewed entries).

Sub-pathway: sulfite from sulfate
Step 1 of 3: sulfate adenylyltransferase (EC 2.7.7.4). Genes: sat (KTT_37610, A0A402A455)
  sulfate + ATP + H(+) = adenosine 5'-phosphosulfate + diphosphate [RHEA:18133]
Step 2 of 3: adenylyl-sulfate kinase (EC 2.7.1.25). Genes: cysC (KTT_37620, A0A402A420)
  adenosine 5'-phosphosulfate + ATP = 3'-phosphoadenylyl sulfate + ADP + H(+) [RHEA:24152]

Pathway: hydrogen sulfide biosynthesis (sulfur metabolism) in Tengunoibacter tsumagoiensis.
